IMP biosynthesis via de novo pathway in Hapsidospora chrysogenum ATCC 11550

Class: Purine metabolism. Proteins placed by automatic annotation (unreviewed entries).

Sub-pathway: 5-amino-1-(5-phospho-D-ribosyl)imidazole from N(2)-formyl-N(1)-(5-phospho-D-ribosyl)glycinamide
Step 1 of 2: phosphoribosylformylglycinamidine synthase (EC 6.3.5.3). Genes: ACRE_091030 (A0A086ST05)
  N(2)-formyl-N(1)-(5-phospho-beta-D-ribosyl)glycinamide + L-glutamine + ATP + H2O = 2-formamido-N(1)-(5-O-phospho-beta-D-ribosyl)acetamidine + L-glutamate + ADP + phosphate + H(+) [RHEA:17129]
Step 2 of 2: phosphoribosylformylglycinamidine cyclo-ligase (EC 6.3.3.1); phosphoribosylamine--glycine ligase (EC 6.3.4.13). Genes: ACRE_068440 (A0A086SZB8)
  2-formamido-N(1)-(5-O-phospho-beta-D-ribosyl)acetamidine + ATP = 5-amino-1-(5-phospho-beta-D-ribosyl)imidazole + ADP + phosphate + H(+) [RHEA:23032]
  5-phospho-beta-D-ribosylamine + glycine + ATP = N(1)-(5-phospho-beta-D-ribosyl)glycinamide + ADP + phosphate + H(+) [RHEA:17453]

Sub-pathway: 5-amino-1-(5-phospho-D-ribosyl)imidazole-4-carboxylate from 5-amino-1-(5-phospho-D-ribosyl)imidazole (carboxylase route)
Step 1 of 1: phosphoribosylaminoimidazole carboxylase (EC 4.1.1.21). Genes: ACRE_033670 (A0A086T8S6)
  5-amino-1-(5-phospho-D-ribosyl)imidazole-4-carboxylate + H(+) = 5-amino-1-(5-phospho-beta-D-ribosyl)imidazole + CO2 [RHEA:10792]

Sub-pathway: 5-amino-1-(5-phospho-D-ribosyl)imidazole-4-carboxamide from 5-amino-1-(5-phospho-D-ribosyl)imidazole-4-carboxylate
Step 2 of 2: adenylosuccinate lyase (EC 4.3.2.2). Genes: ACRE_064090 (A0A086T0K8)
  N(6)-(1,2-dicarboxyethyl)-AMP = fumarate + AMP [RHEA:16853]
  (2S)-2-[5-amino-1-(5-phospho-beta-D-ribosyl)imidazole-4-carboxamido]succinate = 5-amino-1-(5-phospho-beta-D-ribosyl)imidazole-4-carboxamide + fumarate [RHEA:23920]

Sub-pathway: IMP from 5-formamido-1-(5-phospho-D-ribosyl)imidazole-4-carboxamide
Step 1 of 1: IMP cyclohydrolase (EC 3.5.4.10); phosphoribosylaminoimidazolecarboxamide formyltransferase (EC 2.1.2.3). Genes: ACRE_073540 (A0A086SXS9)
  IMP + H2O = 5-formamido-1-(5-phospho-D-ribosyl)imidazole-4-carboxamide [RHEA:18445]
  (6R)-10-formyltetrahydrofolate + 5-amino-1-(5-phospho-beta-D-ribosyl)imidazole-4-carboxamide = 5-formamido-1-(5-phospho-D-ribosyl)imidazole-4-carboxamide + (6S)-5,6,7,8-tetrahydrofolate [RHEA:22192]

Sub-pathway: N(1)-(5-phospho-D-ribosyl)glycinamide from 5-phospho-alpha-D-ribose 1-diphosphate
Step 1 of 2: amidophosphoribosyltransferase (EC 2.4.2.14). Genes: ACRE_030330 (A0A086T9W6)
  5-phospho-beta-D-ribosylamine + L-glutamate + diphosphate = 5-phospho-alpha-D-ribose 1-diphosphate + L-glutamine + H2O [RHEA:14905]

Not placed at a step:
Other members. Genes: ACRE_032970 (A0A086T922)
